Cytoskeleton organisation > microfilament network > myosin microfilament-based motor protein activities > class XI myosin
Triticum turgidum, MapMan bin assignment (PLAZA 5.0)

Identifier: 20.2.4.1
Parent bin: Cytoskeleton organisation > microfilament network > myosin microfilament-based motor protein activities

Genes assigned to this bin (18):
TRITD5Bv1G252470 TRITD6Bv1G219390 TRITD5Bv1G198960 TRITD6Bv1G196760 TRITD6Av1G201690 TRITD7Bv1G039110 TRITD7Av1G062320 TRITD1Av1G107570 TRITD6Av1G219530 TRITD1Av1G204150 TRITD1Bv1G107310 TRITD3Av1G166790 TRITD3Bv1G122250 TRITD5Av1G203340 TRITD1Bv1G197610 TRITD3Av1G133700 TRITD4Av1G206080 TRITD3Bv1G145170
